Methylamine degradation in Nocardioides luti

Class: One-carbon metabolism. Proteins placed by automatic annotation (unreviewed entries).

Other members. Genes: H5V45_05480 (A0A7X0REE1)
